Path2Models BMID000000141476: Glycine, serine and threonine metabolism
Organism: cyanobacterium UCYN-A
19 reactions and 21 genes.
The model assigns no subsystems; reactions are grouped by the KEGG pathway of their KEGG reaction, so a group may be only a fragment of its pathway. Arrows are two-way because the pipeline did not curate directions.

reaction | equation | compartment | EC | gene rule | PMID
ATP:L-aspartate 4-phosphotransferase | ATP + L-aspartate(1-) ⇌ 4-phosphonato-L-aspartic acid(2-) + ADP | intracellular | 2.7.2.4 | UCYN_09130 or MetaCyc_GI71_887_MONOMER | -
L-Aspartate-4-semialdehyde:NADP+ oxidoreductase (phosphorylating) | H(+) + 4-phosphonato-L-aspartic acid(2-) + NADPH ⇌ L-aspartate 4-semialdehyde + NADP(+) + phosphate | intracellular | 1.2.1.11 | UCYN_00340 or MetaCyc_GI71_28_MONOMER | -
L-Homoserine:NAD+ oxidoreductase | H(+) + NADH(2-) + L-aspartate 4-semialdehyde ⇌ L-homoserine zwitterion + NAD(+) | intracellular | 1.1.1.3 | UCYN_03990 | -
ATP:L-homoserine O-phosphotransferase | H(+) + O-phosphonato-L-homoserine(2-) + ADP ⇌ ATP + L-homoserine zwitterion | intracellular | 2.7.1.39 | UCYN_09070 or MetaCyc_GI71_881_MONOMER | -
L-homoserine:NADP+ oxidoreductase | H(+) + L-aspartate 4-semialdehyde + NADPH ⇌ L-homoserine zwitterion + NADP(+) | intracellular | 1.1.1.3 | UCYN_03990 or MetaCyc_GI71_381_MONOMER | -
3-Phospho-D-glycerate:NAD+ 2-oxidoreductase | H(+) + NADH(2-) + 3-phospho-hydroxypyruvate ⇌ 3-phospho-D-glycerate + NAD(+) | intracellular | 1.1.1.95 | UCYN_12720 or MetaCyc_GI71_1237_MONOMER | -
2-Phospho-D-glycerate 2,3-phosphomutase | 3-phospho-D-glycerate ⇌ 2-phospho-D-glycerate | intracellular | 5.4.2.1, 5.4.2.4 | UCYN_00770 or MetaCyc_GI71_70_MONOMER | -
ATP:(R)-glycerate 2-phosphotransferase | H(+) + 2-phospho-D-glycerate + ADP ⇌ D-glycerate + ATP | intracellular | 2.7.1.165, 2.7.1.31 | - | -
dihydrolipoylprotein:NAD+ oxidoreductase | H(+) + NADH(2-) + lipoylprotein ⇌ dihydrolipoylprotein + NAD(+) | intracellular | 1.8.1.4 | UCYN_04240 | -
S-aminomethyldihydrolipoylprotein:(6S)-tetrahydrofolate aminomethyltransferase (ammonia-forming) | NH4(+) + dihydrolipoylprotein + (6R)-5,10-methylenetetrahydrofolate ⇌ (6S)-5,6,7,8-tetrahydrofolate + S(8)-aminomethyldihydrolipoylprotein | intracellular | 2.1.2.10 | UCYN_11620 or UCYN_00480 | -
glycine:lipoylprotein oxidoreductase (decarboxylating and acceptor-aminomethylating) | CO(2) + S(8)-aminomethyldihydrolipoylprotein ⇌ glycine + lipoylprotein | intracellular | 1.4.4.2 | UCYN_04750 | -
5,10-Methylenetetrahydrofolate:glycine hydroxymethyltransferase | (6R)-5,10-methylenetetrahydrofolate + H2O + glycine ⇌ L-serine + (6S)-5,6,7,8-tetrahydrofolate | intracellular | 2.1.2.1 | UCYN_00480 or UCYN_11620 or MetaCyc_GI71_42_MONOMER | -
L-Serine:glyoxylate aminotransferase | L-serine + glyoxylate ⇌ glycine + 3-hydroxypyruvate | intracellular | 2.6.1.45 | UCYN_00480 | -
glycine:oxygen oxidoreductase (deaminating) | H2O + glycine + dioxygen ⇌ NH4(+) + hydrogen peroxide + glyoxylate | intracellular | 1.4.3.19, 1.4.3.3 | MetaCyc_GI71_657_MONOMER or MetaCyc_GI71_1115_MONOMER | -
L-cystathionine cysteine-lyase (deaminating; 2-oxobutanoate-forming) | H2O + L-cystathionine dizwitterion ⇌ NH4(+) + 2-oxobutanoate + L-cysteine zwitterion | intracellular | 4.4.1.1 | MetaCyc_GI71_1150_MONOMER | -
O-phospho-L-serine phosphohydrolase | H2O + O-phospho-L-serine ⇌ L-serine + phosphate | intracellular | 3.1.3.2, 3.1.3.26, 3.1.3.3, 3.1.3.8 | - | -
L-serine hydro-lyase (adding homocysteine; L-cystathionine-forming) | H2O + L-cystathionine dizwitterion ⇌ homocysteine zwitterion + L-serine | intracellular | 4.2.1.22 | MetaCyc_GI71_1150_MONOMER | -
O-phospho-L-homoserine phosphate-lyase (adding water;L-threonine-forming) | O-phosphonato-L-homoserine(2-) + H2O ⇌ L-threonine zwitterion + phosphate | intracellular | 4.2.3.1, 4.2.99.2 | - | -
3-Phosphoserine:2-oxoglutarate aminotransferase | 2-oxoglutarate + O-phospho-L-serine ⇌ 3-phospho-hydroxypyruvate + L-glutamate | intracellular | 2.6.1.52 | MetaCyc_GI71_390_MONOMER | -